MapMan bin: Nucleotide metabolism > purines
Species: Lotus japonicus
Database: MapMan bin assignment (PLAZA 5.0)
Identifier: 6.1
Parent bin: Nucleotide metabolism
Child terms with annotated genes: Nucleotide metabolism > purines > ribonucleotide (RN) anabolism (15); Nucleotide metabolism > purines > GMP biosynthesis (5); Nucleotide metabolism > purines > salvage pathway (6); Nucleotide metabolism > purines > phosphotransfers (10); Nucleotide metabolism > purines > catabolism (13); Nucleotide metabolism > purines > extracellular ATP (15)

Nucleotide metabolism > purines > ribonucleotide (RN) anabolism (15):
Lj1g0003614, Lj1g0004963, Lj1g0006758, Lj1g0010577, Lj1g0019049, Lj2g0004466, Lj2g0014014, Lj3g0001648, Lj3g0002589, Lj4g0014336, Lj5g0009987, Lj5g0022297, Lj5g0023348, Lj6g0002532, LjContig00357g0016423

Nucleotide metabolism > purines > GMP biosynthesis (5):
Lj3g0010257, Lj3g0018881, Lj4g0001192, Lj4g0008271, Lj6g0027190

Nucleotide metabolism > purines > salvage pathway (6):
Lj1g0020719 Lj5g0012506 Lj1g0012440 Lj5g0019167 Lj2g0010786 Lj1g0015953

Nucleotide metabolism > purines > phosphotransfers (10):
- Lj1g0000504
- Lj1g0006490
- Lj1g0011916
- Lj1g0013486
- Lj3g0019948
- Lj4g0007215
- Lj5g0002827
- Lj5g0003249
- Lj5g0014965
- Lj6g0013027

Nucleotide metabolism > purines > catabolism (13):
Lj1g0000699, Lj2g0019610, Lj5g0026680, Lj6g0007385, Lj5g0022725, Lj4g0002003, Lj3g0023347, Lj1g0019872, Lj3g0019214, Lj4g0020504, Lj6g0020245, Lj6g0020978, Lj6g0008960

Nucleotide metabolism > purines > extracellular ATP (15):
Lj1g0011054, Lj3g0005688, Lj6g0017694, Lj3g0007396, Lj6g0014087, Lj3g0016015, Lj6g0009604, Lj4g0021291, Lj6g0001403, Lj2g0023233, Lj6g0024185, Lj1g0017117, Lj4g0021508, Lj1g0016251, Lj1g0019480
